Organism: Solanum lycopersicum
Source: TomatoCyc table of 20230103 (computationally predicted pathway/genome database)

Reactions in order:
1. glyoxylate + L-alanine <=> glycine + pyruvate (EC 2.6.1.44)
   enzyme: serine--pyruvate aminotransferase, encoded by Solyc01g007940.4, Solyc04g054310.3, Solyc05g013380.3, Solyc10g076250.2, Solyc12g099930.2

Genes (5): Solyc01g007940, Solyc04g054310, Solyc05g013380, Solyc10g076250, Solyc12g099930

Pathway name: glycine biosynthesis III

Identifier: GLYSYN-ALA-PWY
Pathway class: Glycine Biosynthesis
Evidence in the reference record: computational

Summary (from the reference record of this pathway):
General Background

Saccharomyces cerevisiae can biosynthesize glycine via three different pathways.

When the cells are grown with glucose as the carbon source, two alternative pathways operate. In one pathway L-threonine aldolase, encoded by GLY1, produces glycine from L-threonine (which is produced from the glycolytic intermediate oxaloacetate) (see glycine biosynthesis IV). In the other pathway glycine is formed from L-serine (a product of 3-phospho-D-glycerate, another glycolytic intermediate) via two serine hydroxymethyltransferases - a cytosolic enzyme (SHMT2) and a mitochondrial enzyme (SHMT1) (see glycine biosynthesis I). The two isoforms are reported to work in opposite directions, depending on the culture conditions [PMID 9398220].

When the cells are grown with a non-fermentable carbon source, such as ethanol and acetate, glycine is produced from glyoxylate, a product of the glyoxylate cycle, by the enzyme alanine--glyoxylate aminotransferase 1 (see glycine biosynthesis III).

About This Pathway

alanine--glyoxylate aminotransferase 1 is one of three different enzymes used for glycine synthesis in Saccharomyces cerevisiae. This enzyme is active only during growth on non-fermentable carbon sources, and enables Saccharomyces cerevisiae to grow on ethanol as sole carbon source, by alleviating the need for glycolytic intermediates as the precursors for glycine [PMID 14745783].

Alanine--glyoxylate transaminase is widely distributed, and has been documented in archaea, bacteria and eukaryota.
